Path2Models BMID000000141856: Tetracycline biosynthesis
Organism: Brachypodium distachyon
1 reaction and 2 genes.
The model assigns no subsystems; reactions are grouped by the KEGG pathway of their KEGG reaction, so a group may be only a fragment of its pathway. Arrows are two-way because the pipeline did not curate directions.

- H(+) + malonyl-CoA(5-) + ADP + phosphate <-> acetyl-CoA(4-) + ATP + bicarbonate in the intracellular. Acetyl-CoA:carbon-dioxide ligase (ADP-forming) (EC 6.4.1.2), encoded by LOC100834926 or LOC100846375. KEGG R00742.